Lipopolysaccharide biosynthesis in Estrella lausannensis

Class: Bacterial outer membrane biogenesis. Proteins placed by automatic annotation (unreviewed entries).

Member: 3-deoxy-8-phosphooctulonate synthase (EC 2.5.1.55). Genes: kdsA (ELAC_0448, A0A0H5DPC1)
  D-arabinose 5-phosphate + phosphoenolpyruvate + H2O = 3-deoxy-alpha-D-manno-2-octulosonate-8-phosphate + phosphate [RHEA:14053]
